# RNA processing > RNA modification > mRNA methylation

Organism: Trifolium pratense
Source: MapMan bin assignment (PLAZA 5.0)

RNA processing > RNA modification > mRNA methylation > adenosine N6-methylation (9):
TPR.G2812, TPR.G32682, TPR.G26976, TPR.G1557, TPR.G31058, TPR.G7254, TPR.G22241, TPR.G37557, TPR.G37954

RNA processing > RNA modification > mRNA methylation > N6-methyladenosine methylation reading (8):
TPR.G12538 TPR.G2111 TPR.G30810 TPR.G34619 TPR.G3608 TPR.G38728 TPR.G5881 TPR.G6776

RNA processing > RNA modification > mRNA methylation > N6-methyladenosine demethylation (4):
TPR.G13297 TPR.G2062 TPR.G38850 TPR.G32822

RNA processing > RNA modification > mRNA methylation > N6-methylated AMP degradation (2):
TPR.G37091, TPR.G7643

Identifier: 16.5.8
Parent bin: RNA processing > RNA modification
Child terms with annotated genes: RNA processing > RNA modification > mRNA methylation > adenosine N6-methylation (9); RNA processing > RNA modification > mRNA methylation > N6-methyladenosine methylation reading (8); RNA processing > RNA modification > mRNA methylation > N6-methyladenosine demethylation (4); RNA processing > RNA modification > mRNA methylation > N6-methylated AMP degradation (2)
